Reactions with no subsystem in unclassified Bacteroides (metagenomic species pangenome msp_0235) (part 2 of 3)
Subsystem of Gut microbiome atlas model msp_0235, a genome-scale metabolic model of unclassified Bacteroides (metagenomic species pangenome msp_0235). It holds 438 reactions.

- H2O + alpha-Methyl-D-glucoside <-> D-Glucose + Methanol in the cytosol. beta-glucosidase (methyl-alpha-D-glucoside) (EC 3.2.1.21), no gene assigned.
- H2O + beta-Methylglucoside <-> D-Glucose + Methanol in the cytosol. beta-glucosidase (EC 3.2.1.21), no gene assigned.
- H2O + Protein glutamate methyl ester <-> H+ + Methanol + Protein glutamate in the cytosol. Protein-L-glutamate-O4-methyl-ester acylhydrolase (EC 3.1.1.61), no gene assigned.
- S-Adenosyl-L-methionine + Protein glutamate -> S-Adenosyl-homocysteine + Protein glutamate methyl ester in the cytosol. S-Adenosyl-L-methionine:protein-L-glutamate O-methyltransferase (EC 2.1.1.80), no gene assigned.
- H2O + Glycerophosphodiester -> Alcohol + Glycerol-3-phosphate in the cytosol. Glycerophosphodiester glycerophosphohydrolase (EC 3.1.4.46), no gene assigned.
- H2O + Alcohol + R-S-S-R -> 2 RSH + ROOH in the cytosol. thiol-containing-reductant:hydroperoxide oxidoreductase (EC 1.11.1.15), no gene assigned.
- 2 RSH + ROOH <-> H2O + ROH + R-S-S-R in the cytosol. thiol-containing-reductant:hydroperoxide oxidoreductase (EC 1.11.1.15), no gene assigned.
- H2O + Glycerone-phosphate -> Phosphate + H+ + Glycerone in the cytosol. Glycerone phosphate phosphohydrolase (alkaline optimum) (EC 3.1.3.1), no gene assigned.
- 2 S + Dethiobiotin -> BIOT + H2S in the cytosol. Dethiobiotin:sulfur sulfurtransferase (EC 2.8.1.6), no gene assigned.
- ATP + H+ + BIOT + Apo-[acetyl-CoA carboxylase] -> PPi + AMP + Holo-[acetyl-CoA carboxylase] in the cytosol. Biotin:apo-[acetyl-CoA:carbondioxide ligase (ADP-forming)] ligase (EC 6.3.4.15), no gene assigned.
- 2 S-Adenosyl-L-methionine + 2 H2S + Protein N6-(octanoyl)lysine -> 2 L-Methionine + 2 5'-Deoxyadenosine + Protein N6-(lipoyl)lysine in the cytosol. protein N6-(octanoyl)lysine:sulfur sulfurtransferase (EC 2.8.1.8), no gene assigned.
- S-Adenosyl-L-methionine + Dihydroflavodoxin + [Formate C-acetyltransferase]-glycine <-> L-Methionine + 5'-Deoxyadenosine + Flavodoxin semiquinone + [Formate C-acetyltransferase]-glycin-2-yl radical in the cytosol. Formate acetyltransferase-glycine (EC 1.97.1.4), no gene assigned.
- H2O + sn-glycero-3-Phospho-1-inositol -> Glycerol-3-phosphate + L-Inositol in the cytosol. sn-Glycero-3-phospho-1-inositol glycerophosphohydrolase (EC 3.1.4.44, 3.1.4.46), no gene assigned.
- H2O + Arylsulfate -> Sulfate + H+ + Phenol in the cytosol. Phenol sulfate sulfohydrolase (EC 3.1.6.1), no gene assigned.
- H2O + ATP + GTP + Sulfate -> Phosphate + PPi + GDP + APS in the cytosol. Sulfate adenyltransferase (EC 2.7.7.4), no gene assigned.
- H2O + S-Ribosylhomocysteine -> D-Ribose + Homocysteine in the cytosol. S-(5-deoxy-D-ribos-5-yl)-L-homocysteine homocysteine-lyase (EC 4.4.1.21), no gene assigned.
- Citrate <-> Isocitrate in the cytosol. citrate hydro-lyase (EC 4.2.1.3), no gene assigned.
- CELB <-> D-Glucosyl-D-mannose in the cytosol. Cellobiose 2-epimerase (EC 5.1.3.11), no gene assigned.
- H2O + Lactose-6-phosphate -> Phosphate + H+ + LACT in the cytosol. Lactose 6-phosphate galactohydrolase (EC 3.2.1.23), no gene assigned.
- H2O + LACT -> D-Glucose + Galactose in the cytosol. Lactose galactohydrolase (EC 3.2.1.108, 3.2.1.23), no gene assigned.
- beta D-Galactose <-> Galactose in the cytosol. aldose-1-epimerase (EC 5.1.3.3), no gene assigned.
- NADH + H+ + 2-Butenoate -> NAD + Butyrate in the cytosol. butanoate:NAD+ delta2-oxidoreductase (EC 1.3.1.31), no gene assigned.
- H2O + Brachiose -> 2 D-Glucose in the cytosol. Isomaltose 6-alpha-D-glucanohydrolase (EC 3.2.1.10), no gene assigned.
- H2O + N-Acetyl-O-acetylneuraminate -> Acetate + H+ + Neu5Ac in the cytosol. N-Acyl-O-acetylneuraminate O-acetylesterase (EC 3.1.1.53), no gene assigned.
- H2O + N-Sulfo-D-glucosamine -> Sulfate + GLUM in the cytosol. N-Sulfo-D-glucosamine sulfohydrolase (EC 3.10.1.1), no gene assigned.
- H2O + Pyrimidine 5'-nucleotide -> 3 H+ + ribose-5-phosphate + Pyrimidine in the cytosol. Pyrimidine-5'-nucleotide phosphoribo(deoxyribo)hydrolase (EC 3.2.2.10), no gene assigned.
- Phosphate + H+ + Nebularine <-> Purine + Ribose 1-phosphate in the cytosol. Purine nucleoside:orthophosphate ribosyltransferase (EC 2.4.2.1), no gene assigned.
- NADPH + H+ + 5-Dehydroshikimate -> NADP + Shikimate in the cytosol. Shikimate:NADP+ 5-oxidoreductase (EC 1.1.1.25), no gene assigned.
- NADPH + H+ + Cholestenone -> NADP + 5alpha-Cholestan-3-one in the cytosol. 5alpha-cholestan-3-one:NADP+ delta7-oxidoreductase (EC 1.3.1.22), no gene assigned.
- ATP + D-Hexose -> ADP + D-Hexose 6-phosphate in the cytosol. ATP:D-hexose 6-phosphotransferase (EC 2.7.1.1), no gene assigned.
- H2O + D-O-Phosphoserine -> Phosphate + H+ + D-Serine in the cytosol. D-O-Phosphoserine phosphohydrolase (EC 3.1.3.3), no gene assigned.
- ATP + Sorbitol -> ADP + Sorbitol 6-phosphate in the cytosol. ATP:D-hexose 6-phosphotransferase (EC 2.7.1.1), no gene assigned.
- H2O + NAD + 2-Propyn-1-al -> NADH + 2 H+ + Propynoate in the cytosol. 2-Propyn-1-al:NAD+ oxidoreductase (EC 1.2.1.3), no gene assigned.
- dTDPglucose <-> dTDP-galactose in the cytosol. dTDPglucose 4-epimerase (EC 5.1.3.2), no gene assigned.
- 2-Oxo-3-hydroxyisovalerate -> ALCTT in the cytosol. 2-Acetolactate methylmutase (EC 5.4.99.3, 1.1.1.86), no gene assigned.
- H2O + 3'-Ribonucleotide -> Phosphate + H+ + Ribonucleoside in the cytosol. 3'-Ribonucleotide phosphohydrolase (EC 3.1.3.6), no gene assigned.
- FADH2 + Tiglyl-CoA -> FAD + 2-Methylbutyryl-CoA in the cytosol. (S)-2-methylbutanoyl-CoA:acceptor 2,3-oxidoreductase (EC 1.3.99.3, 1.3.99.12, 1.3.99.2), no gene assigned.
- NADPH + H+ + Palmitoylglycerone phosphate -> NADP + 1-Palmitoylglycerol 3-phosphate in the cytosol. 1-Palmitoylglycerol-3-phosphate:NADP+ oxidoreductase (EC 1.1.1.101), no gene assigned.
- H2O + 2',3'-Cyclic nucleotide -> Nucleoside 3'-phosphate in the cytosol. Nucleoside-2',3'-cyclic-phosphate 3'-nucleotidohydrolase (EC 3.1.4.16), no gene assigned.
- 4 NADPH + 2 H+ + Selenite -> 3 H2O + 4 NADP + Selenide in the cytosol. Hydrogen selenide:NADP+ oxidoreductase (EC 1.8.1.2), no gene assigned.
- H2O + Galactosylglycerol -> Glycerol + Galactose in the cytosol. Galactosylglycerol galactohydrolase (EC 3.2.1.23), no gene assigned.
- NAD + (S,S)-2,3-Butanediol <-> NADH + H+ + (S)-Acetoin in the cytosol. (S,S)-Butane-2,3-diol:NAD+ oxidoreductase (EC 1.1.1.76), no gene assigned.
- H2O + Digalactosylceramide -> Galactose + Cerebroside in the cytosol. Digalactosylceramide galactohydrolase (EC 3.2.1.22), no gene assigned.
- H+ + L-Glutaminyl-peptide -> NH3 + 5-Oxoprolyl-peptide in the cytosol. L-Glutaminyl-peptide gamma-gluramyltransferase (cyclizing) (EC 2.3.2.5), no gene assigned.
- H2O + N-Acetylmuramoyl-Ala <-> L-Alanine + N-Acetyl-D-muramoate in the cytosol. N-Acetylmuramoyl-Ala amidohydrolase (EC 3.5.1.28), no gene assigned.
- H2O + N-Acetylmuramoyl-Ala <-> L-Alanine + N-Acetylmuramate in the cytosol. N-Acetylmuramoyl-Ala amidohydrolase (EC 3.5.1.28), no gene assigned.
- Succinylbenzoyl-CoA -> CoA + 1-4-Dihydroxy-2-naphthoate in the cytosol. O-Succinylbenzoyl-CoA 1,4-dihydroxy-2-naphthoate-lyase (EC 4.1.3.36), no gene assigned.
- H2O + Globoside -> N-Acetyl-D-chondrosamine + Trihexosylceramide in the cytosol. Trihexosylceramide N-acetylhexosaminohydrolase (EC 3.2.1.52), no gene assigned.
- 3-Phospho-D-erythronate <-> H2O + Phosphoenol-4-deoxy-3-tetrulosonate in the cytosol. 3-Phospho-D-erythronate hydro-lyase (EC 4.2.1.11), no gene assigned.
- NADP + Phosphate + L-Glutamate1-semialdehyde <-> NADPH + L-Glutamyl 1-phosphate in the cytosol. (S)-4-Amino-5-oxopentanoate:NADP+ 5-oxidoreductase (EC 1.2.1.41), no gene assigned.
- NAD + 3beta-Hydroxy-4beta-methyl-5alpha-cholest-7-ene-4alpha-carboxylate <-> NADH + CO2 + 4alpha-Methyl-5alpha-cholest-7-en-3-one in the cytosol. 3beta-hydroxy-4beta-methyl-5alpha-cholest-7-ene-4alpha- (EC 1.1.1.170), no gene assigned.
- NADP + 3beta-Hydroxy-4beta-methyl-5alpha-cholest-7-ene-4alpha-carboxylate <-> NADPH + CO2 + 4alpha-Methyl-5alpha-cholest-7-en-3-one in the cytosol. 3beta-hydroxy-4beta-methyl-5alpha-cholest-7-ene-4alpha- (EC 1.1.1.170), no gene assigned.
- FADH2 + 3alpha,7alpha-Dihydroxy-5beta-cholest-24-enoyl-CoA -> FAD + 3alpha,7alpha-Dihydroxy-5beta-cholestanoyl-CoA in the cytosol. rxn03129 (EC 1.3.99.-), no gene assigned.
- FADH2 + 3alpha,7alpha,12alpha-Trihydroxy-5beta-cholest-24-enoyl-CoA -> FAD + 3alpha,7alpha,12alpha-Trihydroxy-5beta-cholestanoyl-CoA in the cytosol. rxn03148 (EC 1.3.99.-), no gene assigned.
- H2O + ATP + Selenomethionine <-> Phosphate + PPi + Se-Adenosylselenomethionine in the cytosol. ATP:L-methione S-adenosyltransferase (EC 2.5.1.6), no gene assigned.
- NADPH + H+ + GDP-4-oxo-L-rhamnose -> NADP + GDP-L-rhamnose in the cytosol. dTDP-6-deoxy-L-mannose:NADP+ 4-oxidoreductase (EC 1.1.1.133), no gene assigned.
- NAD + 5beta-Cholestane-3alpha,7alpha,26-triol <-> NADH + H+ + 3alpha,7alpha-Dihydroxy-5beta-cholestan-26-al in the cytosol. rxn03282 (EC 1.1.1.1), no gene assigned.
- H2O + NAD + 3alpha,7alpha-Dihydroxy-5beta-cholestan-26-al -> NADH + 2 H+ + 3alpha,7alpha-Dihydroxy-5beta-cholestanate in the cytosol. 3alpha,7alpha-Dihydroxy-5beta-cholestan-26-al:NAD+ oxidoreductase (EC 1.2.1.3), no gene assigned.
- ATP + Adenylylselenate <-> ADP + H+ + 3'-Phosphoadenylylselenate in the cytosol. ATP:adenylylsulfate 3'-phosphotransferase (EC 2.7.1.25), no gene assigned.
- H2O + Selenocystathionine <-> NH3 + 2-Oxobutyrate + Selenocysteine in the cytosol. Selenocystathionine Lysteine-lyase (deaminating) (EC 4.4.1.1), no gene assigned.
- H2O + Se-Adenosylselenohomocysteine <-> Adenosine + Selenohomocysteine in the cytosol. Se-Adenosylselenohomocysteine hydrolase (EC 3.3.1.1), no gene assigned.
- 2 H2O + 4 H+ + Bilirubin-bisglucuronoside -> 2 Glucuronate + D-Urobilinogen in the cytosol. Bilirubin beta-diglucuronide glucuronosohydrolase (EC 3.2.1.31), no gene assigned.
- 2 H2O + 6 H+ + Bilirubin-bisglucuronoside + Donor <-> 2 Glucuronate + D-Urobilinogen + Oxidized donor in the cytosol. Bilirubin beta-diglucuronide glucuronosohydrolase (EC 1.-.-.-, 3.2.1.31), no gene assigned.
- ATP + NH3 + Undecaprenyl-diphospho-N-acetylmuramoyl--N-acetylglucosamine-L-ala-D-glu-meso-2-6-diaminopimeloyl-D-ala-D-ala -> ADP + Phosphate + H+ + Undecaprenyl-diphospho-N-acetylmuramoyl-(N-acetylglucosamine)-L-alanyl-D-glutaminyl-meso-2,6-diaminopimeloyl-D-alanyl-D-alanine in the cytosol. Undecaprenyl-diphospho-N-acetylmuramoyl-(N-acetylglucosamine)- (EC 6.3.1.2), no gene assigned.
- H2O + GA1 -> Galactose + GA2 in the cytosol. Gal-beta1->3GalNAc-beta1->4Gal-beta1->4Glc-beta1->1'Cer (EC 3.2.1.23), no gene assigned.
- H2O + GA2 -> N-Acetyl-D-chondrosamine + LacCer in the cytosol. beta-D-Galactosyl-1,4-beta-D-glucosylceramide (EC 3.2.1.52), no gene assigned.
- H2O + GQ1 -> Neu5Ac + GT1b in the cytosol. Acylneuraminyl hydrolase (EC 3.2.1.18), no gene assigned.
- H2O + GT1b -> Neu5Ac + GD1b in the cytosol. rxn03467 (EC 3.2.1.18), no gene assigned.
- trans-3-Chloro-2-propene-1-ol -> 2 H+ + 3-Chloroallyl aldehyde in the cytosol. rxn03548 (EC 1.1.1.1), no gene assigned.
- H2O + 3-Chloroallyl aldehyde -> 3 H+ + cis-3-Chloroacrylic acid in the cytosol. ADPglucose:sn-glycerol-3-phosphate 2-beta-D-glucosyltransferase (EC 1.2.1.3), no gene assigned.
- cis-3-Chloro-2-propene-1-ol -> 2 H+ + 3-Chloroallyl aldehyde in the cytosol. rxn03549 (EC 1.1.1.1), no gene assigned.
- Isopentenyldiphosphate + all-trans-Hexaprenyl diphosphate -> PPi + all-trans-Heptaprenyl diphosphate in the cytosol. trans-hexaprenyltranstransferase (EC 2.5.1.30), no gene assigned.
- Isopentenyldiphosphate + all-trans-Heptaprenyl diphosphate -> PPi + Farnesylfarnesylgeraniol in the cytosol. rxn12008 (EC 2.5.1.-), no gene assigned.
- Isopentenyldiphosphate + Farnesylfarnesylgeraniol -> PPi + Solanesyl diphosphate in the cytosol. (E)-octaprenyl-diphosphate:isopentenyl-diphosphate (EC 2.5.1.11), no gene assigned.
- Isopentenyldiphosphate + Solanesyl diphosphate -> PPi + all trans Decaprenyl diphosphate in the cytosol. (E)-nonaprenyl-diphosphate:isopentenyl-diphosphatenonaprenyltranstransferase (EC 2.5.1.-), no gene assigned.
- Isopentenyldiphosphate + all trans Decaprenyl diphosphate -> PPi + Bactoprenyl diphosphate in the cytosol. di-trans,poly-cis-decaprenyl-diphosphate:isopentenyl-diphosphate (EC 2.5.1.31), no gene assigned.
- Undecaprenyl-diphospho-N-acetylmuramoyl--N-acetylglucosamine-L-ala-D-glu-meso-2-6-diaminopimeloyl-D-ala-D-ala + two linked disacharide pentapeptide murein units (uncrosslinked, middle of chain) <-> Bactoprenyl diphosphate + three linked disacharide pentapeptide murein units (uncrosslinked, middle of chain) in the cytosol. murein polymerizing transglycosylase 2 (three linked units), no gene assigned.
- three linked disacharide pentapeptide murein units (uncrosslinked, middle of chain) <-> 2 D-Alanine + three disacharide linked murein units (pentapeptide crosslinked tetrapeptide (A2pm->D-ala) tetrapeptide corsslinked tetrapeptide (A2pm->D-ala)) (middle of chain) in the cytosol. murein crosslinking transpeptidase 1A:(A2pm->D-ala) (periplasm), no gene assigned.
- H2O + two disacharide linked murein units, pentapeptide crosslinked tetrapeptide (A2pm->D-ala) (middle of chain) <-> D-Alanine + two disacharide linked murein units, tetrapeptide corsslinked tetrapeptide (A2pm->D-ala) (middle of chain) in the cytosol. murein D,D-carboxypeptidase (murein5px4p) (periplasm) (EC 3.4.16.4), no gene assigned.
- H2O + three disacharide linked murein units (pentapeptide crosslinked tetrapeptide (A2pm->D-ala) tetrapeptide corsslinked tetrapeptide (A2pm->D-ala)) (middle of chain) <-> D-Alanine + three disacharide linked murein units (tetrapeptide crosslinked tetrapeptide (A2pm->D-ala) & tetrapeptide corsslinked tetrapeptide (A2pm->D-ala)) (middle of chain) in the cytosol. murein D,D-carboxypeptidase (murein5px4px4p) (periplasm) (EC 3.4.16.4), no gene assigned.
- H2O + two linked disacharide pentapeptide murein units (uncrosslinked, middle of chain) <-> D-Alanine + two linked disacharide pentapeptide and tetrapeptide murein units (uncrosslinked, middle of chain) in the cytosol. murein D,D-carboxypeptidase (murein5p5p) (periplasm) (EC 3.4.16.4), no gene assigned.
- H2O + two linked disacharide pentapeptide and tetrapeptide murein units (uncrosslinked, middle of chain) <-> D-Alanine + two linked disacharide tetrapeptide murein units (uncrosslinked, middle of chain) in the cytosol. murein D,D-carboxypeptidase (murein5p4p) (periplasm) (EC 3.4.16.4), no gene assigned.
- H2O + two linked disacharide pentapeptide and tripeptide murein units (uncrosslinked, middle of chain) <-> D-Alanine + two linked disacharide tetrapeptide and tripeptide murein units (uncrosslinked, middle of chain) in the cytosol. murein D,D-carboxypeptidase (murein5p3p) (periplasm) (EC 3.4.16.4), no gene assigned.
- H2O + two linked disacharide tetrapeptide murein units (uncrosslinked, middle of chain) <-> D-Alanine + two linked disacharide tetrapeptide and tripeptide murein units (uncrosslinked, middle of chain) in the cytosol. murein L,D-carboxypeptidase (murein4p4p) (periplasm) (EC 3.4.17.13), no gene assigned.
- H2O + two linked disacharide tetrapeptide and tripeptide murein units (uncrosslinked, middle of chain) <-> D-Alanine + two linked disacharide tripeptide murein units (uncrosslinked, middle of chain) in the cytosol. murein L,D-carboxypeptidase (murein4p3p) (periplasm) (EC 3.4.17.13), no gene assigned.
- 45 ATP + 45 D-Alanine + Prenol-45n teichoic acid -> 45 PPi + 45 AMP + Prenol-45n teichoic acid-alanine substituted in the cytosol. D-alanine-poly(phosphoribitol) ligase (EC 6.1.1.13), no gene assigned.
- H2O + two disacharide linked murein units, pentapeptide crosslinked tetrapeptide (A2pm->D-ala) (middle of chain) <-> two linked disacharide pentapeptide and tetrapeptide murein units (uncrosslinked, middle of chain) in the cytosol. murein D,D-endopeptidase (murein5px4p) (periplasm), no gene assigned.
- S-Adenosyl-L-methionine + trans-Aconitate -> S-Adenosyl-homocysteine + (E)-3-(Methoxycarbonyl)pent-2-enedioate in the cytosol. S-adenosyl-L-methionine:(E)-prop-1-ene-1,2,3-tricarboxylate (EC 2.1.1.144), no gene assigned.
- NADPH + H+ + 2-Aminomalonate semialdehyde -> NADP + L-Serine in the cytosol. L-serine:NADP+ 3-oxidoreductase (EC 1.1.1.276), no gene assigned.
- L-Serine + CDP-diacylglycerol -> CMP + phosphatidylserine (Ecoli) in the cytosol. Phosphatidylserine syntase (Ecoli) (EC 2.7.8.8), no gene assigned.
- H+ + phosphatidylserine (Ecoli) -> CO2 + Phosphatidylethanolamine (Ecoli) in the cytosol. Phosphatidylserine decarboxylase (Ecoli) (EC 4.1.1.65), no gene assigned.
- NADPH + H+ + GDP-4-keto-6-L-deoxygalactose -> NADP + GDP-L-fucose in the cytosol. rxn04866 (EC 1.1.1.271), no gene assigned.
- GDP-L-fucose + 1,3-beta-D-Galactosyl-N-acetyl-D-glucosaminyl-R <-> GDP + 1,3-beta-D-Galactosyl-(alpha-1,4-L-fucosyl)-N-acetyl-D-glucosaminyl- R in the cytosol. GDP-L-fucose:beta-D-galactosyl-N-acetyl-D-glucosaminyl-R (EC 2.4.1.65), no gene assigned.
- GDP-L-fucose + 1,4-beta-Galactosyl-N-acetyl-D-glucosaminyl-R <-> GDP + 1,4-beta-D-Galactosyl-(alpha-1,3-L-fucosyl)-N-acetyl-D-glucosaminyl- R in the cytosol. GDP-L-fucose:1,4-beta-D-galactosyl-N-acetyl-D-glucosaminyl-R (EC 2.4.1.152), no gene assigned.
- NADPH + H+ + CoA-disulfide -> NADP + 2 CoA in the cytosol. CoA:NADP+ oxidoreductase (EC 1.8.1.14), no gene assigned.
- H2O + 5'-Ribonucleotide -> Phosphate + H+ + Ribonucleoside in the cytosol. 5'-ribonucleotide phosphohydrolase (EC 3.1.3.5), no gene assigned.
- ATP + CoA + H+ + fa1 -> PPi + AMP + fa1coa in the cytosol. FACOAL140(ISO) (EC 6.2.1.3), no gene assigned.
- fa1coa + 1-isotetradecanoyl-sn-glycerol 3-phosphate -> CoA + 1,2-diisotetradecanoyl-sn-glycerol 3-phosphate in the cytosol. isotetradecanoyl-1-acylglycerol-3-phosphate O-acyltransferase (EC 2.3.1.51), no gene assigned.
- ATP + CoA + H+ + fa4 -> PPi + AMP + fa4coa in the cytosol. FACOAL150(anteiso) (EC 6.2.1.3), no gene assigned.
- fa4coa + 1-anteisopentadecanoyl-sn-glycerol 3-phosphate -> CoA + 1,2-dianteisopentadecanoyl-sn-glycerol 3-phosphate in the cytosol. anteisopentadecanoyl-1-acylglycerol-3-phosphate O-acyltransferase (EC 2.3.1.51), no gene assigned.
- ATP + CoA + H+ + fa3 -> PPi + AMP + fa3coa in the cytosol. FACOAL150(ISO) (EC 6.2.1.3), no gene assigned.
- fa3coa + 1-isopentadecanoyl-sn-glycerol 3-phosphate -> CoA + 1,2-diisopentadecanoyl-sn-glycerol 3-phosphate in the cytosol. isopentadecanoyl-1-acylglycerol-3-phosphate O-acyltransferase (EC 2.3.1.51), no gene assigned.
- ATP + CoA + H+ + fa6 -> PPi + AMP + fa6coa in the cytosol. FACOAL160(ISO) (EC 6.2.1.3), no gene assigned.
- fa6coa + 1-isohexadecanoyl-sn-glycerol 3-phosphate -> CoA + 1,2-diisohexadecanoyl-sn-glycerol 3-phosphate in the cytosol. isohexadecanoyl-1-acylglycerol-3-phosphate O-acyltransferase (EC 2.3.1.51), no gene assigned.
- ATP + CoA + H+ + fa12 -> PPi + AMP + fa12coa in the cytosol. FACOAL170(anteiso) (EC 6.2.1.3), no gene assigned.
- fa12coa + 1-anteisoheptadecanoyl-sn-glycerol 3-phosphate -> CoA + 1,2-dianteisoheptadecanoyl-sn-glycerol 3-phosphate in the cytosol. anteisoheptadecanoyl-1-acylglycerol-3-phosphate O-acyltransferase (EC 2.3.1.51), no gene assigned.
- ATP + CoA + H+ + fa11 -> PPi + AMP + fa11coa in the cytosol. FACOAL170(ISO) (EC 6.2.1.3), no gene assigned.
- fa11coa + 1-isoheptadecanoyl-sn-glycerol 3-phosphate -> CoA + 1,2-diisoheptadecanoyl-sn-glycerol 3-phosphate in the cytosol. isoheptadecanoyl-1-acylglycerol-3-phosphate O-acyltransferase (EC 2.3.1.51), no gene assigned.
- NADH + NH3 + 2-Oxo acid -> H2O + NAD + alpha-Amino acid in the cytosol. rxn05778 (EC 1.4.1.1, 1.4.1.2, 1.4.1.3, 1.4.1.4, 1.4.1.5, 1.4.1.7, 1.4.1.8, 1.4.1.9, 1.4.1.10, 1.4.1.12, 1.4.1.15, 1.4.1.19, 1.4.1.20), no gene assigned.
- NADPH + NH3 + 2-Oxo acid -> H2O + NADP + alpha-Amino acid in the cytosol. rxn05779 (EC 1.4.1.1, 1.4.1.2, 1.4.1.3, 1.4.1.4, 1.4.1.5, 1.4.1.7, 1.4.1.8, 1.4.1.9, 1.4.1.10, 1.4.1.12, 1.4.1.15, 1.4.1.19, 1.4.1.20), no gene assigned.
- H2O + NAD + RCHO -> NADH + Carboxylic acid + 2 H+ in the cytosol. Aldehyde:NAD+ oxidoreductase (EC 1.2.1.3), no gene assigned.
- H2O + 3-Acylpyruvate -> Pyruvate + Carboxylic acid + H+ in the cytosol. 3-Acylpyruvate acylhydrolase (EC 3.7.1.5), no gene assigned.
- NADH + H+ + Ketone -> NAD + Secondary alcohol in the cytosol. Secondary_alcohol:NAD+ oxidoreductase (EC 1.1.1.1), no gene assigned.
- H2O + Phosphate monoester -> Phosphate + Alcohol + H+ in the cytosol. Orthophosphoric-monoester phosphohydrolase (alkaline optimum) (EC 3.1.3.1, 3.1.3.2), no gene assigned.
- H2O + Carboxylic ester -> Carboxylic acid + Alcohol + H+ in the cytosol. Carboxylic-ester hydrolase (EC 3.1.1.1), no gene assigned.
- 2 S-Adenosyl-L-methionine + S + Dethiobiotin -> 2 L-Methionine + BIOT + 2 5'-Deoxyadenosine in the cytosol. Dethiobiotin:sulfur sulfurtransferase (EC 2.8.1.6), no gene assigned.
- 2 NADH + H+ + L-Histidine -> H2O + 2 NAD + L-Histidinal in the cytosol. L-Histidinal:NAD+ oxidoreductase (EC 1.1.1.23), no gene assigned.
- NADH + H+ + trans-2,3-Dehydroacyl-[acyl-carrier protein] -> NAD + Acyl-[acyl-carrier protein] in the cytosol. acyl-[acyl-carrier-protein]:NAD+ oxidoreductase (EC 1.3.1.9), no gene assigned.
- NADPH + H+ + trans-2,3-Dehydroacyl-[acyl-carrier protein] -> NADP + Acyl-[acyl-carrier protein] in the cytosol. Acyl-[acyl-carrier protein]:NADP+ oxidoreductase (A-specific) (EC 1.3.1.10, 1.3.1.39), no gene assigned.
- NADH + H+ + Q -> NAD + QH2 in the cytosol. NADH:ubiquinone oxidoreductase (EC 1.6.5.3), no gene assigned.
- H2O + Protein tyrosine phosphate -> Phosphate + H+ + Protein tyrosine in the cytosol. Protein-tyrosine-phosphate phosphohydrolase (EC 3.1.3.48), no gene assigned.
- ADP + H+ + Protein N-pros-phosphohistidine -> ATP + Protein histidine in the cytosol. ATP:protein-L-histidine N(pi)-phosphotransferase (EC 2.7.13.1), no gene assigned.
- S-Adenosyl-L-methionine + DNA adenine -> S-Adenosyl-homocysteine + H+ + DNA 6-methylaminopurine in the cytosol. rxn06285 (EC 2.1.1.72), no gene assigned.
- tRNA uridine -> tRNA pseudouridine in the cytosol. tRNA-uridine uracilmutase (EC 5.4.99.12), no gene assigned.
- H2O + alpha-L-Fucoside -> Alcohol + L-Fucose in the cytosol. alpha-L-fucoside fucohydrolase (EC 3.2.1.51), no gene assigned.
- (R)-3-Hydroxyacyl-CoA <-> H2O + cis-2,3-Dehydroacyl-CoA in the cytosol. (3R)-3-Hydroxyacyl-CoA hydro-lyase (EC 4.2.1.17), no gene assigned.
- S-Adenosyl-L-methionine + Phospholipid olefinic fatty acid -> S-Adenosyl-homocysteine + H+ + Phospholipid cyclopropane fatty acid in the cytosol. S-Adenosyl-L-methionine:unsaturated-phospholipid methyltransferase (EC 2.1.1.79), no gene assigned.
- H2O + GM3 -> Neu5Ac + LacCer in the cytosol. rxn06394 (EC 3.2.1.18), no gene assigned.
- 3 NADP + 9 H+ + Selenite -> 3 H2O + 3 NADPH + Selenide in the cytosol. Hydrogen selenide:NADP+ oxidoreductase (EC 1.8.1.2), no gene assigned.
- Base Q + tRNA guanine -> H+ + Guanine + tRNA queuine in the cytosol. tRNA-guanine:queuine tRNA-ribosyltransferase (EC 2.4.2.29), no gene assigned.
- NAD + Protein dithiol -> NADH + H+ + Protein disulfide in the cytosol. NADH:protein-disulfide oxidoreductase (EC 1.8.1.8), no gene assigned.
- NADP + Protein dithiol <-> NADPH + H+ + Protein disulfide in the cytosol. NADPH:protein-disulfide oxidoreductase (EC 1.8.1.8), no gene assigned.
- UDP-glucose + (Glycerophosphate)n <-> UDP + alpha-D-Glucosylpoly(glycerol phosphate) in the cytosol. UDPglucose:poly(glycerol-phosphate) alpha-D-glucosyltransferase (EC 2.4.1.52), no gene assigned.
- H2O + S-(2-Hydroxyacyl)glutathione -> GSH + 2-Hydroxy carboxylate in the cytosol. S-(2-Hydroxyacyl)glutathione hydrolase (EC 3.1.2.6), no gene assigned.
- 2 GSH + 2 H+ + Arsenate <-> H2O + Oxidized glutathione + Arsenite in the cytosol. arsenate reductase (EC 1.20.4.1), no gene assigned.
- NADH + H+ + Oxidized glutathione -> NAD + 2 GSH in the cytosol. glutathione:NAD+ oxidoreductase (EC 1.8.1.7), no gene assigned.
- H2O + N-Substituted aminoacyl-tRNA -> H+ + tRNA + N-Substituted amino acid in the cytosol. Aminoacyl-tRNA aminoacylhydrolase (EC 3.1.1.29), no gene assigned.
- 3 NADPH + 3 O2 + 3 H+ + Methostenol -> 4 H2O + 3 NADP + CO2 + Lathosterol in the cytosol. rxn06655 (EC 1.1.1.170, 1.1.1.270, 1.14.13.72), no gene assigned.
- ATP + H2CO3 + Holo-[carboxylase] <-> ADP + Phosphate + H+ + Carboxybiotin-carboxyl-carrier protein in the cytosol. biotin-carboxyl-carrier-protein:carbon-dioxide ligase (ADP-forming) (EC 6.3.4.14), no gene assigned.
- H2O + DGDG -> Galactose + MGDG in the cytosol. Digalactosyl-diacylglycerol galactohydrolase (EC 3.2.1.22), no gene assigned.
- H2O + GD1a -> Neu5Ac + GM1 in the cytosol. rxn06760 (EC 3.2.1.18), no gene assigned.
- H2O + GM1 -> Galactose + GM2 in the cytosol. D-Galactosyl-N-acetyl-D-galactosaminyl-(N-acetylneuraminyl)-D- (EC 3.2.1.23), no gene assigned.
- H2O + GM2 -> Neu5Ac + GA2 in the cytosol. rxn06752 (EC 3.2.1.18), no gene assigned.
- H2O + Cyanoglycoside -> D-Glucose + Cyanohydrin in the cytosol. Cyanoglycoside glucohydrolase (EC 3.2.1.21), no gene assigned.
- cis-3-Chloro-2-propene-1-ol -> 2 H+ + cis-3-Chloroallyl aldehyde in the cytosol. rxn06889 (EC 1.1.1.1), no gene assigned.
- H2O + Formyl-L-methionyl peptide <-> Formate + H+ + Methionyl peptide in the cytosol. Formyl-L-methionyl peptide amidohydrolase (EC 3.5.1.88), no gene assigned.
- 2 H+ + O2- + Reduced rubredoxin <-> H2O2 + Oxidized rubredoxin in the cytosol. rubredoxin:superoxide oxidoreductase (EC 1.15.1.2), no gene assigned.
- H2O + Amide -> NH3 + Carboxylic acid in the cytosol. rxn07056 (EC 3.5.1.1, 3.5.1.2, 3.5.1.3, 3.5.1.4, 3.5.1.5, 3.5.1.6, 3.5.1.12, 3.5.1.19, 3.5.1.20, 3.5.1.29, 3.5.1.30, 3.5.1.35, 3.5.1.38, 3.5.1.42, 3.5.1.43, 3.5.1.44), no gene assigned.
- NH3 + Amide -> H2O + H+ + Amidines in the cytosol. rxn07059 (EC 3.5.3.5, 3.5.3.6, 3.5.3.9, 3.5.3.12, 3.5.3.13), no gene assigned.
- NADPH + H+ + 3-oxo-cis-dodec-5-enoyl-[acyl-carrier protein] -> NADP + (R)-3-hydroxy-cis-dodec-5-enoyl-[acyl-carrier protein] in the cytosol. 3-oxoacyl-[acyl-carrier-protein] reductase (n-C12:1) (EC 1.1.1.100), no gene assigned.
- NADPH + H+ + 3-oxo-cis-myristol-7-eoyl-[acyl-carrier protein] -> NADP + (R)-3-hydroxy-cis-myristol-7-eoyl-[acyl-carrier protein] in the cytosol. 3-oxoacyl-[acyl-carrier-protein] reductase (n-C14:1) (EC 1.1.1.100), no gene assigned.
- NADPH + H+ + 3-oxo-cis-palm-9-eoyl-[acyl-carrier protein] -> NADP + (R)-3-hydroxy-cis-palm-9-eoyl-[acyl-carrier protein] in the cytosol. 3-oxoacyl-[acyl-carrier-protein] reductase (n-C16:1) (EC 1.1.1.100), no gene assigned.
- NADPH + H+ + 3-Oxooctadecanoyl-[acyl-carrier protein] -> NADP + R-3-Hydroxyoctadecanoyl-acyl-carrierprotein- in the cytosol. 3-oxoacyl-[acyl-carrier-protein] reductase (n-C18:0) (EC 1.1.1.100), no gene assigned.